Lipoprotein biosynthesis (diacylglyceryl transfer) in Brenneria alni

Class: Protein modification. Proteins placed by automatic annotation (unreviewed entries).

Member: phosphatidylglycerol--prolipoprotein diacylglyceryl transferase (EC 2.5.1.145). Genes: lgt (BIY29_06265, A0A421DQI1)
  L-cysteinyl-[prolipoprotein] + a 1,2-diacyl-sn-glycero-3-phospho-(1'-sn-glycerol) = an S-1,2-diacyl-sn-glyceryl-L-cysteinyl-[prolipoprotein] + sn-glycerol 1-phosphate + H(+) [RHEA:56712]
